Protoporphyrin-IX biosynthesis in Helicobacter bizzozeronii CIII-1

Class: Porphyrin-containing compound metabolism. Proteins placed by automatic annotation (unreviewed entries).

Sub-pathway: 5-aminolevulinate from L-glutamyl-tRNA(Glu)
Step 1 of 2: glutamyl-tRNA reductase (EC 1.2.1.70). Genes: hemA (HBZC1_08920, F8KSU4)
  (S)-4-amino-5-oxopentanoate + tRNA(Glu) + NADP(+) = L-glutamyl-tRNA(Glu) + NADPH + H(+) [RHEA:12344]

Sub-pathway: coproporphyrinogen-III from 5-aminolevulinate
Step 1 of 4: porphobilinogen synthase (EC 4.2.1.24). Genes: HBZC1_05570 (F8KRZ3)
  2 5-aminolevulinate = porphobilinogen + 2 H2O + H(+) [RHEA:24064]
Step 2 of 4: hydroxymethylbilane synthase (EC 2.5.1.61). Genes: hemC (HBZC1_08950, F8KSU7)
  4 porphobilinogen + H2O = hydroxymethylbilane + 4 NH4(+) [RHEA:13185]
Step 4 of 4: uroporphyrinogen decarboxylase (EC 4.1.1.37). Genes: hemE (HBZC1_03020, F8KRB4)
  uroporphyrinogen III + 4 H(+) = coproporphyrinogen III + 4 CO2 [RHEA:19865]

Sub-pathway: protoporphyrinogen-IX from coproporphyrinogen-III (AdoMet route)
Step 1 of 1: coproporphyrinogen dehydrogenase (EC 1.3.98.3). Genes: HBZC1_05870 (F8KS23)
  coproporphyrinogen III + 2 S-adenosyl-L-methionine = protoporphyrinogen IX + 2 5'-deoxyadenosine + 2 L-methionine + 2 CO2 [RHEA:15425]

Sub-pathway: protoporphyrin-IX from protoporphyrinogen-IX
Step 1 of 1. Genes: HBZC1_13670 (F8KU14)
  protoporphyrinogen IX + 3 A = protoporphyrin IX + 3 AH2 [RHEA:62000]
